Organism: Solidesulfovibrio carbinolicus. Proteins placed by automatic annotation (unreviewed entries).

Sub-pathway: 2-hydroxy-3-oxobutyl phosphate from D-ribulose 5-phosphate
Step 1 of 1: 3,4-dihydroxy-2-butanone-4-phosphate synthase (EC 4.1.99.12). Genes: ribB (C3Y92_15295, A0A4P6I3P2)
  D-ribulose 5-phosphate = (2S)-2-hydroxy-3-oxobutyl phosphate + formate + H(+) [RHEA:18457]
Step 1 of 1: 3,4-dihydroxy-2-butanone-4-phosphate synthase (EC 4.1.99.12); GTP cyclohydrolase II (EC 3.5.4.25). Genes: ribBA (C3Y92_18110, A0A4P6HU99)
  D-ribulose 5-phosphate = (2S)-2-hydroxy-3-oxobutyl phosphate + formate + H(+) [RHEA:18457]
  GTP + 4 H2O = 2,5-diamino-6-hydroxy-4-(5-phosphoribosylamino)-pyrimidine + formate + 2 phosphate + 3 H(+) [RHEA:23704]

Sub-pathway: 5-amino-6-(D-ribitylamino)uracil from GTP
Step 2 of 4: diaminohydroxyphosphoribosylaminopyrimidine deaminase (EC 3.5.4.26); 5-amino-6-(5-phosphoribosylamino)uracil reductase (EC 1.1.1.193). Genes: ribD (C3Y92_17600, A0A4P6I4N3)
  2,5-diamino-6-hydroxy-4-(5-phosphoribosylamino)-pyrimidine + H2O + H(+) = 5-amino-6-(5-phospho-D-ribosylamino)uracil + NH4(+) [RHEA:21868]
  5-amino-6-(5-phospho-D-ribitylamino)uracil + NADP(+) = 5-amino-6-(5-phospho-D-ribosylamino)uracil + NADPH + H(+) [RHEA:17845]

Sub-pathway: riboflavin from 2-hydroxy-3-oxobutyl phosphate and 5-amino-6-(D-ribitylamino)uracil
Step 1 of 2: 6,7-dimethyl-8-ribityllumazine synthase (EC 2.5.1.78). Genes: ribH (C3Y92_18115, A0A4P6I4W3)
  (2S)-2-hydroxy-3-oxobutyl phosphate + 5-amino-6-(D-ribitylamino)uracil = 6,7-dimethyl-8-(1-D-ribityl)lumazine + phosphate + 2 H2O + H(+) [RHEA:26152]

Pathway: riboflavin biosynthesis (cofactor biosynthesis) in Solidesulfovibrio carbinolicus.
